Carbohydrate-active enzymes of one genome, by CAZy family (locus or protein name [GenBank protein]).
Glycoside Hydrolases (GH) in 52 proteins; GlycosylTransferases (GT) in 45 proteins; Polysaccharide Lyases (PL) in 7 proteins; Carbohydrate Esterases (CE) in 11 proteins; Carbohydrate-Binding Modules (CBM) in 26 proteins

GH1
  O7A_21620 [AKC49583.1]
  O7A_03340 [AKC46122.1]
  O7A_01995 [AKC45872.1]
  O7A_21185 [AKC49831.1]
GH3
  O7A_01070 [AKC45701.1]
GH4
  O7A_04075 [AKC46257.1]
  O7A_16400 [AKC48610.1]
  O7A_04610 [AKC46362.1]
  O7A_20820 [AKC49426.1]
GH5+CBM3
  O7A_09975 [AKC47378.1]
GH11
  O7A_10360 [AKC47453.1]
GH13
  O7A_18745 [AKC49029.1]
  O7A_04415 [AKC46323.1]
  O7A_01695 [AKC45816.1]
  O7A_17035 [AKC48709.1]
GH13+CBM26
  O7A_01800 [AKC45836.1]
GH16
  O7A_21090 [AKC49479.1]
GH18
  O7A_07680 (fragment) [AKC46933.1]
  O7A_18475 [AKC48978.1]
  O7A_07675 (fragment) [AKC46932.1]
GH23
  O7A_02870 [AKC46031.1]
  O7A_06450 [AKC46694.1]
  O7A_10535 [AKC47485.1]
  O7A_11715 [AKC47714.1]
GH26
  O7A_03360 [AKC46126.1]
GH30
  O7A_09985 [AKC47380.1]
GH32
  O7A_18690 [AKC49019.1]
  O7A_20545 [AKC49372.1]
GH32+CBM66
  O7A_14705 [AKC48283.1]
GH42
  O7A_04050 [AKC46252.1]
  O7A_18530 [AKC48989.1]
GH43
  O7A_15650 [AKC48466.1]
  O7A_21220 [AKC49503.1]
GH43+CBM6
  O7A_09990 [AKC47381.1]
GH43+CBM91
  O7A_09665 [AKC47317.1]
GH46
  O7A_14630 [AKC48269.1]
GH51
  O7A_15490 [AKC49784.1]
  O7A_15605 [AKC48457.1]
GH53
  O7A_18525 [AKC48988.1]
GH65
  O7A_18750 [AKC49030.1]
GH68
  O7A_18685 [AKC49018.1]
GH73
  O7A_16940 [AKC48691.1]
  O7A_19375 [AKC49147.1]
GH105
  O7A_16315 [AKC48593.1]
  O7A_04010 [AKC46244.1]
GH126
  O7A_02455 [AKC45960.1]
GH171
  O7A_01065 [AKC45700.1]
GT1
  O7A_03280 [AKC46110.1]
  O7A_10690 [AKC47516.1]
  O7A_06815 [AKC46764.1]
GT2
  O7A_20515 [AKC49366.1]
  O7A_04820 [AKC46403.1]
  O7A_18610 [AKC49004.1]
  O7A_07460 [AKC46890.1]
  O7A_19320 [AKC49137.1]
  O7A_20475 [AKC49359.1]
  O7A_11770 [AKC47725.1]
  O7A_10895 [AKC47557.1]
  O7A_19250 [AKC49125.1]
  O7A_02470 [AKC45963.1]
  O7A_19315 [AKC49136.1]
  O7A_07190 [AKC46839.1]
  O7A_18600 [AKC49002.1]
  O7A_18625 [AKC49007.1]
  O7A_04160 [AKC46272.1]
GT4
  O7A_16695 [AKC48668.1]
  O7A_18620 [AKC49006.1]
  O7A_12305 [AKC47826.1]
  O7A_13590 [AKC48068.1]
  O7A_19350 [AKC49142.1]
  O7A_19270 [AKC49128.1]
  O7A_19245 [AKC49124.1]
  O7A_18630 [AKC49008.1]
  O7A_16710 [AKC48671.1]
GT5
  O7A_16730 [AKC48675.1]
GT8
  O7A_20745 [AKC49411.1]
GT26
  O7A_19360 [AKC49144.1]
GT28
  O7A_12025 [AKC47775.1]
  O7A_07440 [AKC46887.1]
  O7A_08455 [AKC47082.1]
GT35
  O7A_16725 [AKC48674.1]
GT51
  O7A_05690 [AKC46549.1]
  O7A_12235 [AKC47813.1]
  O7A_20270 [AKC49319.1]
  O7A_17150 [AKC49794.1]
GT119
  O7A_20585 [AKC49380.1]
  O7A_08450 [AKC47081.1]
  O7A_08250 [AKC47043.1]
GT122
  O7A_18615 [AKC49005.1]
GTnc
  O7A_04155 [AKC46271.1]
  O7A_04165 [AKC46273.1]
  O7A_20445 [AKC49353.1]
PL1
  O7A_10255 [AKC47433.1]
  O7A_04295 [AKC46299.1]
PL3
  O7A_18945 [AKC49065.1]
PL9
  O7A_19720 [AKC49212.1]
PL11
  O7A_04040 [AKC46250.1]
  O7A_04035 [AKC46249.1]
PL26
  O7A_04055 [AKC46253.1]
CE4
  O7A_09205 [AKC47227.1]
  O7A_00945 [AKC45691.1]
  O7A_05460 [AKC46504.1]
  O7A_04505 [AKC46341.1]
  O7A_06750 [AKC46751.1]
CE7
  O7A_01870 [AKC45849.1]
CE9
  O7A_18975 [AKC49071.1]
CE12
  O7A_21115 [AKC49484.1]
  O7A_04020 [AKC46246.1]
  O7A_04045 [AKC46251.1]
CE14
  O7A_12310 [AKC47827.1]
CBM34+GH13
  O7A_18775 [AKC49034.1]
CBM48+GH13
  O7A_16745 [AKC48677.1]
CBM50
  O7A_06940 [AKC46789.1]
  O7A_12590 [AKC47879.1]
  O7A_07670 [AKC46931.1]
  O7A_07665 [AKC46930.1]
  O7A_15135 [AKC48366.1]
  O7A_15280 [AKC48395.1]
  O7A_14165 [AKC48181.1]
  O7A_07150 [AKC46831.1]
  O7A_07830 [AKC46963.1]
  O7A_07085 [AKC46818.1]
CBM50+CBM50
  O7A_10575 [AKC47493.1]
CBM50+CBM50+CBM50
  O7A_05345 [AKC46482.1]
CBM50+CBM50+CBM50+CBM50
  O7A_10685 [AKC47515.1]
CBM50+CBM50+CBM50+CBM50+CBM50
  O7A_05320 [AKC46477.1]
CBM50+CBM50+GH18
  O7A_00110 [AKC45549.1]
  O7A_03275 [AKC46109.1]
CBM63
  O7A_10245 [AKC47431.1]
CBM68+CBM48+GH13
  O7A_16225 [AKC48575.1]

The entry described above is Bacillus subtilis KCTC 1028 = ATCC 6051a.